Pathway: Teichoic acid biosynthesis - Polynucleobacter paludilacus
KEGG pathway ppal00552
Organism: Polynucleobacter paludilacus (Prokaryotes > Bacteria > Betaproteobacteria > Polynucleobacter)
Genes are placed on KEGG's reference pathway by orthology. The organism may not use every step.
Class: Metabolism > Glycan biosynthesis and metabolism

[Reactions]
- di-trans,poly-cis-Undecaprenyl diphosphate => di-trans,poly-cis-Undecaprenyl phosphate. di-trans,poly-cis-Undecaprenyl diphosphate + H2O <=> di-trans,poly-cis-Undecaprenyl phosphate + Orthophosphate (R05627, EC 3.6.1.27). Catalysed by undecaprenyl-diphosphatase: AOC06_01350.
